Sulfur metabolism in Enterobacter cloacae ERR2221114
Subsystem of AGORA2 Enterobacter cloacae ERR2221114, a genome-scale metabolic model of Enterobacter cloacae ERR2221114, version 2.01. It holds 7 reactions and 9 genes.

1. Sulfate adenyltransferase (SADT2), EC 2.7.7.4
   ATP + GTP + Water + sulfate => 5-adenylyl sulfate(2-) + GDP + hydrogenphosphate + Diphosphate  (cytosol)
   Genes: ERR2221114.contigs.RAST.CDS.380 and ERR2221114.contigs.RAST.CDS.379
   MetaNetX MNXR69878

2. sulfite reductase (NADPH2) (SULR), EC 1.8.2.2
   3 Water + Hydrogen sulfide + 3 Nicotinamide adenine dinucleotide phosphate <=> 5 proton + 3 Nicotinamide adenine dinucleotide phosphate - reduced + Sulfite  (cytosol)
   Genes: ERR2221114.contigs.RAST.CDS.4639 and ERR2221114.contigs.RAST.CDS.4638
   MetaNetX MNXR84247

3. Thiosulfate Sulfurtransferase (THSFST), EC 2.8.1.1
   hydrogen cyanide + thiosulfate(2-) <=> proton + Sulfite + thiocyanate  (cytosol)
   Genes: ERR2221114.contigs.RAST.CDS.573
   MetaNetX MNXR68599

4. Taurine dioxygenase (TAUDO), EC 1.14.11.17
   2-Oxoglutarate + O2 + Taurine => Aminoacetaldehyde + Carbon dioxide + proton + Sulfite + Succinate  (cytosol)
   Genes: ERR2221114.contigs.RAST.CDS.3170
   MetaNetX MNXR69939

5. FMN-dependent monooxygenase taurine (TFMO2)
   Reduced FMN + O2 + Taurine => Aminoacetaldehyde + FMN + Water + proton + Sulfite  (cytosol)
   Genes: ERR2221114.contigs.RAST.CDS.2791
   MetaNetX MNXR82821

6. AMP,sulfite:thioredoxin-disulfide oxidoreductase(adenosine-5-phosphosulfate-forming) (PAAMOR), EC 1.8.4.10
   Water + Phosphoadenosine phosphosulfate + Reduced thioredoxin => AMP + 2 proton + hydrogenphosphate + Sulfite + Oxidized thioredoxin  (cytosol)
   Genes: unknown gene and ERR2221114.contigs.RAST.CDS.4640
   MetaNetX MNXR81713

7. Thioredoxin reductase (EC 1.8.1.9) (TRDRr)
   proton + Nicotinamide adenine dinucleotide phosphate - reduced + Oxidized thioredoxin <=> Nicotinamide adenine dinucleotide phosphate + Reduced thioredoxin  (cytosol)
   Genes: ERR2221114.contigs.RAST.CDS.2836
   MetaNetX MNXR84310